# Glycine, serine and threonine metabolism - Sediminibacterium longum
KEGG pathway slog00260
Organism: Sediminibacterium longum (Prokaryotes > Bacteria > Bacteroidota > Sediminibacterium)
Projected from a reference pathway through KEGG orthologs, so not all of it need apply to this organism.
Only part of this genome's gene assignments is listed here.
Class: Metabolism > Amino acid metabolism

Serine is derived from 3-phospho-D-glycerate, an intermediate of glycolysis, and glycine is derived from serine. Threonine is an essential amino acid, which animals cannot synthesize. In bacteria and plants, threonine is derived from aspartate.

## Glycine cleavage system (module M00621, partly present)
1. Glycine + Lipoylprotein => [Protein]-S8-aminomethyldihydrolipoyllysine + CO2. Reaction R03425.
2. [Protein]-S8-aminomethyldihydrolipoyllysine + Tetrahydrofolate <=> Dihydrolipoylprotein + 5,10-Methylenetetrahydrofolate + Ammonia (R04125, EC 2.1.2.10). Catalysed by glycine cleavage system T protein (aminomethyltransferase): gcvT (KACHI17_16610).
3. Dihydrolipoylprotein => Lipoylprotein. Dihydrolipoylprotein + NAD+ <=> Lipoylprotein + NADH + H+ (R03815, EC 1.8.1.4). Catalysed by dihydrolipoyl dehydrogenase: lpdA (KACHI17_03350).
4. From the substrate of step 2: Glycine + Tetrahydrofolate => Ammonia + 5,10-Methylenetetrahydrofolate. Glycine + Tetrahydrofolate + NAD+ <=> 5,10-Methylenetetrahydrofolate + Ammonia + CO2 + NADH + H+ (R01221, EC 1.4.1.27). Catalysed by dihydrolipoyl dehydrogenase: lpdA; glycine cleavage system T protein (aminomethyltransferase): gcvT.

## Further reactions
  L-Aspartate => 4-Phospho-L-aspartate. ATP + L-Aspartate <=> ADP + 4-Phospho-L-aspartate (R00480, EC 2.7.2.4). Catalysed by bifunctional aspartokinase / homoserine dehydrogenase 1: thrA (KACHI17_22280).
  L-Aspartate 4-semialdehyde <=> L-Homoserine. L-Homoserine + NAD+ <=> L-Aspartate 4-semialdehyde + NADH + H+ (R01773, EC 1.1.1.3). Catalysed by bifunctional aspartokinase / homoserine dehydrogenase 1: thrA.
  L-Aspartate 4-semialdehyde <=> L-Homoserine. L-Homoserine + NADP+ <=> L-Aspartate 4-semialdehyde + NADPH + H+ (R01775, EC 1.1.1.3). Catalysed by bifunctional aspartokinase / homoserine dehydrogenase 1: thrA.
  L-Serine => Pyruvate. L-Serine <=> Pyruvate + Ammonia (R00220, EC 4.3.1.19). Catalysed by threonine dehydratase: ilvA (KACHI17_22270).
  L-Threonine => 2-Oxobutanoate. L-Threonine <=> 2-Oxobutanoate + Ammonia (R00996, EC 4.3.1.19). Catalysed by threonine dehydratase: ilvA.
